Pathway: Phenylalanine, tyrosine and tryptophan biosynthesis - Corynebacterium endometrii
KEGG pathway cee00400
Organism: Corynebacterium endometrii (Prokaryotes > Bacteria > Actinomycetota > Corynebacterium)
Genes are placed on KEGG's reference pathway by orthology. The organism may not use every step.
Class: Metabolism > Amino acid metabolism

Tryptophan biosynthesis, chorismate => tryptophan (module M00023, complete in this genome):
1) Chorismate => Anthranilate. Chorismate + Ammonia <=> Anthranilate + Pyruvate + H2O (R00985, EC 4.1.3.27). Catalysed by anthranilate synthase component I: trpE (CENDO_11060); anthranilate synthase component II: trpG (CENDO_11065). Alternatively: Chorismate + L-Glutamine <=> Anthranilate + Pyruvate + L-Glutamate (R00986, EC 4.1.3.27). Catalysed by anthranilate synthase component I: trpE; anthranilate synthase component II: trpG.
2) Anthranilate <=> N-(5-Phospho-D-ribosyl)anthranilate. N-(5-Phospho-D-ribosyl)anthranilate + Diphosphate <=> Anthranilate + 5-Phospho-alpha-D-ribose 1-diphosphate (R01073, EC 2.4.2.18). Catalysed by anthranilate phosphoribosyltransferase: trpD (CENDO_11070).
3) N-(5-Phospho-D-ribosyl)anthranilate <=> 1-(2-Carboxyphenylamino)-1-deoxy-D-ribulose 5-phosphate (R03509, EC 5.3.1.24). Catalysed by indole-3-glycerol phosphate synthase / phosphoribosylanthranilate isomerase: trpC2 (CENDO_11075); phosphoribosyl isomerase A: hisA (CENDO_07405).
4) 1-(2-Carboxyphenylamino)-1-deoxy-D-ribulose 5-phosphate <=> Indoleglycerol phosphate. 1-(2-Carboxyphenylamino)-1-deoxy-D-ribulose 5-phosphate <=> Indoleglycerol phosphate + CO2 + H2O (R03508, EC 4.1.1.48). Catalysed by indole-3-glycerol phosphate synthase: trpC1 (CENDO_07380); indole-3-glycerol phosphate synthase / phosphoribosylanthranilate isomerase: trpC2.
5) Indoleglycerol phosphate <=> L-Tryptophan. L-Serine + Indoleglycerol phosphate <=> L-Tryptophan + D-Glyceraldehyde 3-phosphate + H2O (R02722, EC 4.2.1.20). Catalysed by tryptophan synthase alpha chain: trpA (CENDO_11085); tryptophan synthase beta chain: trpB (CENDO_11080).

Shikimate pathway, phosphoenolpyruvate + erythrose-4P => chorismate (module M00022, partly present):
1) Phosphoenolpyruvate + D-Erythrose 4-phosphate => 2-Dehydro-3-deoxy-D-arabino-heptonate 7-phosphate. Phosphoenolpyruvate + D-Erythrose 4-phosphate + H2O <=> 2-Dehydro-3-deoxy-D-arabino-heptonate 7-phosphate + Orthophosphate (R01826, EC 2.5.1.54). Catalysed by 3-deoxy-7-phosphoheptulonate synthase: aroG1 (CENDO_04120), aroG2 (CENDO_07725).
2) 2-Dehydro-3-deoxy-D-arabino-heptonate 7-phosphate => 3-Dehydroquinate. 2-Dehydro-3-deoxy-D-arabino-heptonate 7-phosphate <=> 3-Dehydroquinate + Orthophosphate (R03083, EC 4.2.3.4). Catalysed by 3-dehydroquinate synthase: aroB (CENDO_06230).
3) 3-Dehydroquinate <=> 3-Dehydroshikimate. 3-Dehydroquinate <=> 3-Dehydroshikimate + H2O (R03084, EC 4.2.1.10). Catalysed by 3-dehydroquinate dehydratase II: aroQ (CENDO_06225).
4) 3-Dehydroshikimate <=> Shikimate. Reaction R02413. No gene is listed for this step.
5) Shikimate => Shikimate 3-phosphate. ATP + Shikimate <=> ADP + Shikimate 3-phosphate (R02412, EC 2.7.1.71). Catalysed by shikimate kinase: aroK (CENDO_06235).
6) Shikimate 3-phosphate <=> 5-O-(1-Carboxyvinyl)-3-phosphoshikimate. Phosphoenolpyruvate + Shikimate 3-phosphate <=> Orthophosphate + 5-O-(1-Carboxyvinyl)-3-phosphoshikimate (R03460, EC 2.5.1.19). Catalysed by 3-phosphoshikimate 1-carboxyvinyltransferase: aroA (CENDO_02960).
7) 5-O-(1-Carboxyvinyl)-3-phosphoshikimate => Chorismate. 5-O-(1-Carboxyvinyl)-3-phosphoshikimate <=> Chorismate + Orthophosphate (R01714, EC 4.2.3.5). Catalysed by chorismate synthase: aroC (CENDO_06240).

Phenylalanine biosynthesis, chorismate => phenylpyruvate => phenylalanine (module M00024, partly present):
1) Chorismate <=> Prephenate (R01715, EC 5.4.99.5). Catalysed by chorismate mutase: CENDO_03615.
2) Prephenate => Phenylpyruvate. Prephenate <=> Phenylpyruvate + H2O + CO2 (R01373, EC 4.2.1.51). Catalysed by prephenate dehydratase: pheA (CENDO_10700).
3) Phenylpyruvate <=> L-Phenylalanine. L-Phenylalanine + 2-Oxoglutarate <=> Phenylpyruvate + L-Glutamate (R00694, EC 2.6.1.9). Catalysed by histidinol-phosphate aminotransferase: pat (CENDO_00825), hisC (CENDO_07430).

Tyrosine biosynthesis, chorismate => HPP => tyrosine (module M00025, partly present):
1) Chorismate <=> Prephenate. Reaction R01715 (CENDO_03615), as in step 1 of module M00024.
2) Prephenate <=> 3-(4-Hydroxyphenyl)pyruvate. Prephenate + NAD+ <=> 3-(4-Hydroxyphenyl)pyruvate + CO2 + NADH + H+ (R01728, EC 1.3.1.12). Catalysed by prephenate dehydrogenase: CENDO_00860.
3) 3-(4-Hydroxyphenyl)pyruvate <=> L-Tyrosine. L-Tyrosine + 2-Oxoglutarate <=> 3-(4-Hydroxyphenyl)pyruvate + L-Glutamate (R00734, EC 2.6.1.9). Catalysed by histidinol-phosphate aminotransferase: pat, hisC.

Further reactions:
* L-Arogenate => L-Phenylalanine. L-Arogenate <=> L-Phenylalanine + H2O + CO2 (R00691, EC 4.2.1.51). Catalysed by prephenate dehydratase: pheA.
* Indoleglycerol phosphate <=> Indole. Indoleglycerol phosphate <=> Indole + D-Glyceraldehyde 3-phosphate (R02340, EC 4.2.1.20). Catalysed by tryptophan synthase alpha chain: trpA; tryptophan synthase beta chain: trpB.
* Indole => L-Tryptophan. L-Serine + Indole <=> L-Tryptophan + H2O (R00674, EC 4.2.1.20). Catalysed by tryptophan synthase alpha chain: trpA; tryptophan synthase beta chain: trpB.

Modules complete in this genome:
* Tryptophan biosynthesis, chorismate => tryptophan (M00023)
